Threonine biosynthesis in Aequoribacter fuscus IMCC3088

Genome GCF_009910365.1 (Gammaproteobacteria); 2 of 3 orthologous groups present.

- SrkA, Homoserine kinase (COG2334; EC 2.7.1.39): EYZ66_RS03165 (WP_009577422.1, 330 aa)
- ThrC, Threonine synthase (COG0498; EC 4.2.3.1): EYZ66_RS08875 (WP_009574805.1, 464 aa)
Not found in this genome: ThrB (COG0083)
